MapMan bin: Protein homeostasis > ubiquitin-proteasome system > ubiquitin-fold protein deconjugation > ubiquitin deconjugation > UCH deubiquitinase activities > deubiquitinase (UCH3)
Species: Chenopodium quinoa
Database: MapMan bin assignment (MapMan store resource 546)
Identifier: 19.2.3.1.3.2
Parent bin: Protein homeostasis > ubiquitin-proteasome system > ubiquitin-fold protein deconjugation > ubiquitin deconjugation > UCH deubiquitinase activities

Genes assigned to this bin (2):
- aur62007134-ra
- aur62018878-ra
